Glycolysis / Gluconeogenesis in unclassified Clostridiales 5 (metagenomic species pangenome msp_1993)
Subsystem of Gut microbiome atlas model msp_1993, a genome-scale metabolic model of unclassified Clostridiales 5 (metagenomic species pangenome msp_1993). It holds 13 reactions.
The model file names no subsystems; reactions are grouped by the subsystem or pathway that their identifiers have in BiGG, VMH, KEGG or MetaCyc, so a group may be only a fragment of its pathway.

1. 2-Phospho-D-glycerate hydro-lyase, EC 4.2.1.11
   2-Phospho-D-glycerate ⇌ H2O + Phosphoenolpyruvate  (cytosol)

2. ATP:pyruvate O2-phosphotransferase, EC 2.7.1.40
   ADP + Phosphoenolpyruvate → ATP + Pyruvate  (cytosol)

3. pyruvate:thiamin diphosphate acetaldehydetransferase, EC 1.2.4.1, 2.2.1.6, 4.1.1.1
   Pyruvate + TPP + H+ → CO2 + 2-Hydroxyethyl-ThPP  (cytosol)

4. pyruvate:ferredoxin 2-oxidoreductase (CoA-acetylating), EC 1.2.7.1
   CoA + Pyruvate + 2 Oxidizedferredoxin → CO2 + Acetyl-CoA + 2 H+ + 2 Reducedferredoxin  (cytosol)

5. acetyl-CoA:enzyme N6-(dihydrolipoyl)lysine S-acetyltransferase, EC 2.3.1.12
   Acetyl-CoA + Dihydrolipoamide ⇌ CoA + S-Acetyldihydrolipoamide  (cytosol)

6. Ethanol:NAD+ oxidoreductase, EC 1.1.1.1, 1.1.1.71
   NAD + Ethanol ⇌ NADH + H+ + Acetaldehyde  (cytosol)

7. D-Glyceraldehyde-3-phosphate ketol-isomerase, EC 5.3.1.1
   Glyceraldehyde3-phosphate ⇌ Glycerone-phosphate  (cytosol)

8. D-Glyceraldehyde-3-phosphate:NAD+ oxidoreductase(phosphorylating), EC 1.2.1.12, 1.2.1.13, 1.2.1.59
   NAD + Phosphate + Glyceraldehyde3-phosphate ⇌ NADH + 1,3-Bisphospho-D-glycerate  (cytosol)

9. ATP:3-phospho-D-glycerate 1-phosphotransferase, EC 2.7.2.3
   ADP + 1,3-Bisphospho-D-glycerate → ATP + H+ + 3-Phosphoglycerate  (cytosol)

10. 2-Phospho-D-glycerate 2,3-phosphomutase, EC 5.4.2.1, 5.4.2.4
   2-Phospho-D-glycerate ⇌ 3-Phosphoglycerate  (cytosol)

11. ATP:D-glucose 6-phosphotransferase, EC 2.7.1.1, 2.7.1.2
   ATP + beta-D-Glucose → ADP + beta-D-Glucose 6-phosphate  (cytosol)

12. alpha-D-Glucose 6-phosphate ketol-isomerase, EC 5.1.3.15, 5.3.1.9
   D-glucose-6-phosphate ⇌ beta-D-Glucose 6-phosphate  (cytosol)

13. beta-D-Glucose 6-phosphate ketol-isomerase, EC 5.3.1.9
   beta-D-Glucose 6-phosphate ⇌ D-fructose-6-phosphate  (cytosol)